glycolysis I (from glucose-6P)

Organism: Yersinia pestis CO92
Source: YPES214092Cyc 21.5 (computationally predicted pathway/genome database)

Reactions in order:
1. β-D-glucose 6-phosphate <=> β-D-fructofuranose 6-phosphate (EC 5.3.1.9; PGLUCISOM-RXN)
   enzyme: glucose-6-phosphate isomerase, encoded by pgi (YPO3718)
2. ATP + β-D-fructofuranose 6-phosphate => H+ + ADP + fructose 1,6-bisphosphate (EC 2.7.1.11; 6PFRUCTPHOS-RXN)
   enzyme: 6-phosphofructokinase, encoded by pfkA (YPO0078)
3. fructose 1,6-bisphosphate <=> dihydroxyacetone phosphate + D-glyceraldehyde 3-phosphate (EC 4.1.2.13; F16ALDOLASE-RXN)
   enzyme: aldolase, encoded by YPO1236, YPO0408
   enzyme: fructose-bisphosphate aldolase, encoded by fbaA (YPO0920)
4. dihydroxyacetone phosphate <=> D-glyceraldehyde 3-phosphate (EC 5.3.1.1; TRIOSEPISOMERIZATION-RXN)
   enzyme: triosephosphate isomerase, encoded by tpiA (YPO0085)
5. D-glyceraldehyde 3-phosphate + phosphate + NAD+ <=> H+ + 1,3-bisphospho-D-glycerate + NADH (EC 1.2.1.12; GAPOXNPHOSPHN-RXN)
   enzyme: glyceraldehyde 3-phosphate dehydrogenase A, encoded by gapA (YPO2157)
   follows step 3
6. 1,3-bisphospho-D-glycerate + ADP <=> 3-phospho-D-glycerate + ATP (EC 2.7.2.3; PHOSGLYPHOS-RXN)
   enzyme: phosphoglycerate kinase, encoded by pgk (YPO0921)
7. 3-phospho-D-glycerate <=> 2-phospho-D-glycerate (EC 5.4.2.11; RXN-15513)
   enzyme: phosphoglycerate mutase, encoded by gpmB (YPO0455)
   enzyme: phosphoglyceromutase, encoded by gpmA (YPO1133), YPO0064
8. 2-phospho-D-glycerate <=> phosphoenolpyruvate + H2O (EC 4.2.1.11; 2PGADEHYDRAT-RXN)
   enzyme: phosphopyruvate hydratase, encoded by eno (YPO3376)
9. H+ + phosphoenolpyruvate + ADP => pyruvate + ATP (EC 2.7.1.40; PEPDEPHOS-RXN)
   enzyme: pyruvate kinase, encoded by pykA (YPO2064), pykF (YPO2393)

Alternative and reverse reactions (not steps of the forward route):
- reverse (gluconeogenic) reaction: fructose 1,6-bisphosphate + H2O => β-D-fructofuranose 6-phosphate + phosphate (EC 3.1.3.11; F16BDEPHOS-RXN)
   enzyme: fructose-1,6-bisphosphatase, encoded by fbp (YPO3520)
- reverse (gluconeogenic) reaction: H2O + pyruvate + ATP => 2 H+ + phosphate + phosphoenolpyruvate + AMP (EC 2.7.9.2; PEPSYNTH-RXN)
   enzyme: phosphoenolpyruvate synthase, encoded by ppsA (YPO2409)
- alternative to step 7: 3-phospho-D-glycerate <=> 2-phospho-D-glycerate (EC 5.4.2.12; 3PGAREARR-RXN)
   enzyme: phosphoglycerate mutase, encoded by gpmB (YPO0455)
   enzyme: phosphoglyceromutase, encoded by gpmA (YPO1133), YPO0064

Genes (16): fbp, pgi, pfkA, otnC, lsrF, fbaA, tpiA, gapA, pgk, gpmB, gpmA, gpmM, eno, pyk, pykF, ppsA

Identifier: GLYCOLYSIS
Synonyms: Embden-Meyerhof pathway; glucose degradation; Embden-Meyerhof-Parnas pathway; EMP pathway; glycolysis (plastidic); glycolysis I
Pathway class: Glycolysis
Part of: superpathway of glycolysis and Entner-Doudoroff; superpathway of glycolysis, pyruvate dehydrogenase, TCA, and glyoxylate bypass
Linked pathways: phosphoenolpyruvate -> mixed acid fermentation; 3-phospho-D-glycerate -> serine biosynthesis
Evidence: computational
